A KEGG organism pathway
Organism: Aquimarina sp. BL5 (Prokaryotes > Bacteria > Bacteroidota > Aquimarina)
Derived from the reference map by orthology, which does not show that the pathway is active here.

Reactions:
- Succinate semialdehyde => Succinate. Succinate semialdehyde + NAD+ + H2O <=> Succinate + NADH + H+ (R00713, EC 1.2.1.16). Catalysed by succinate-semialdehyde dehydrogenase / glutarate-semialdehyde dehydrogenase: D1818_01265.
- Succinate semialdehyde => Succinate. Succinate semialdehyde + NADP+ + H2O <=> Succinate + NADPH + H+ (R00714, EC 1.2.1.16, 1.2.1.79). Catalysed by succinate-semialdehyde dehydrogenase / glutarate-semialdehyde dehydrogenase: D1818_01265.
- L-Glutamate <=> Ammonia + 2-Oxoglutarate. L-Glutamate + NADP+ + H2O <=> 2-Oxoglutarate + Ammonia + NADPH + H+ (R00248, EC 1.4.1.13, 1.4.1.4). Catalysed by glutamate dehydrogenase (NADP+): D1818_13375; glutamate synthase (NADPH) large chain: D1818_05765; glutamate synthase (NADPH) small chain: D1818_05760.
- L-Glutamine + 2-Oxoglutarate => L-Glutamate. 2 L-Glutamate + NADP+ <=> L-Glutamine + 2-Oxoglutarate + NADPH + H+ (R00114, EC 1.4.1.13). Catalysed by glutamate synthase (NADPH) large chain: D1818_05765; glutamate synthase (NADPH) small chain: D1818_05760.
- L-Glutamate => L-Glutamine. ATP + L-Glutamate + Ammonia <=> ADP + Orthophosphate + L-Glutamine (R00253, EC 6.3.1.2). Catalysed by glutamine synthetase: D1818_20530, D1818_20535.
- L-Glutamine => Ammonia + L-Glutamate. L-Glutamine + H2O <=> L-Glutamate + Ammonia (R00256, EC 3.5.1.2, 6.3.5.5). Catalysed by glutaminase: D1818_09080; carbamoyl-phosphate synthase large subunit: D1818_06480; carbamoyl-phosphate synthase small subunit: D1818_20010.
- L-Glutamine => Carbamoyl phosphate. 2 ATP + L-Glutamine + HCO3- + H2O <=> 2 ADP + Orthophosphate + L-Glutamate + Carbamoyl phosphate (R00575, EC 6.3.5.5). Catalysed by carbamoyl-phosphate synthase large subunit: D1818_06480; carbamoyl-phosphate synthase small subunit: D1818_20010.
- 2-Oxoglutaramate => 2-Oxoglutarate. 2-Oxoglutaramate + H2O <=> 2-Oxoglutarate + Ammonia (R00269, EC 3.5.1.3). Catalysed by omega-amidase: D1818_15620.
- L-Glutamine => D-Glucosamine 6-phosphate. L-Glutamine + D-Fructose 6-phosphate <=> L-Glutamate + D-Glucosamine 6-phosphate (R00768, EC 2.6.1.16). Catalysed by glutamine---fructose-6-phosphate transaminase (isomerizing): glmS (D1818_15755).
- L-Glutamine => 5-Phosphoribosylamine. 5-Phosphoribosylamine + Diphosphate + L-Glutamate <=> L-Glutamine + 5-Phospho-alpha-D-ribose 1-diphosphate + H2O (R01072, EC 2.4.2.14). Catalysed by amidophosphoribosyltransferase: D1818_14945.
- (S)-1-Pyrroline-5-carboxylate <=> L-Glutamate. (S)-1-Pyrroline-5-carboxylate + NAD+ + 2 H2O <=> L-Glutamate + NADH + H+ (R00707, EC 1.2.1.88). Catalysed by 1-pyrroline-5-carboxylate dehydrogenase: pruA (D1818_09345).
- (S)-1-Pyrroline-5-carboxylate <=> L-Glutamate. (S)-1-Pyrroline-5-carboxylate + NADP+ + 2 H2O <=> L-Glutamate + NADPH + H+ (R00708, EC 1.2.1.88). Catalysed by 1-pyrroline-5-carboxylate dehydrogenase: pruA.
- Pyruvate => L-Alanine. L-Alanine + NAD+ + H2O <=> Pyruvate + Ammonia + NADH + H+ (R00396, EC 1.4.1.1). Catalysed by alanine dehydrogenase: D1818_03130, ald (D1818_16215).
- L-Alanine => Pyruvate. L-Alanine + Glyoxylate <=> Pyruvate + Glycine (R00369, EC 2.6.1.44). Catalysed by alanine-glyoxylate transaminase / serine-glyoxylate transaminase / serine-pyruvate transaminase: D1818_22565.
- 2-Oxosuccinamate => Oxaloacetate. 2-Oxosuccinamate + H2O <=> Oxaloacetate + Ammonia (R00348, EC 3.5.1.3). Catalysed by omega-amidase: D1818_15620.
- L-Aspartate <=> Oxaloacetate. L-Aspartate + 2-Oxoglutarate <=> Oxaloacetate + L-Glutamate (R00355, EC 2.6.1.1). Catalysed by aspartate aminotransferase: D1818_09385, D1818_20710.
- L-Asparagine => L-Aspartate. L-Asparagine + H2O <=> L-Aspartate + Ammonia (R00485, EC 3.5.1.1). Catalysed by L-asparaginase: D1818_11880.
- L-Aspartate <=> D-Aspartate (R00491, EC 5.1.1.13). Catalysed by aspartate racemase: D1818_02345.
- L-Aspartate <=> L-Asparagine. ATP + L-Aspartate + L-Glutamine + H2O <=> AMP + Diphosphate + L-Asparagine + L-Glutamate (R00578, EC 6.3.5.4). Catalysed by asparagine synthase (glutamine-hydrolysing): D1818_08875.
- L-Aspartate => N6-(1,2-Dicarboxyethyl)-AMP. GTP + IMP + L-Aspartate <=> GDP + Orthophosphate + N6-(1,2-Dicarboxyethyl)-AMP (R01135, EC 6.3.4.4). Catalysed by adenylosuccinate synthase: D1818_04865.
- N6-(1,2-Dicarboxyethyl)-AMP => Fumarate. N6-(1,2-Dicarboxyethyl)-AMP <=> Fumarate + AMP (R01083, EC 4.3.2.2). Catalysed by adenylosuccinate lyase: D1818_23535.
- L-Aspartate => N-Carbamoyl-L-aspartate. Carbamoyl phosphate + L-Aspartate <=> Orthophosphate + N-Carbamoyl-L-aspartate (R01397, EC 2.1.3.2). Catalysed by aspartate carbamoyltransferase catalytic subunit: D1818_00645.
- L-Aspartate => N-(L-Arginino)succinate. ATP + L-Citrulline + L-Aspartate <=> AMP + Diphosphate + N-(L-Arginino)succinate (R01954, EC 6.3.4.5). Catalysed by argininosuccinate synthase: D1818_06305.
- N-(L-Arginino)succinate => Fumarate. N-(L-Arginino)succinate <=> Fumarate + L-Arginine (R01086, EC 4.3.2.1). Catalysed by argininosuccinate lyase: argH (D1818_06260).

Compounds on the reference map, across all species:
Ammonia; Pyruvate; L-Glutamate; 2-Oxoglutarate; Oxaloacetate; L-Alanine; Succinate; L-Aspartate; L-Glutamine; Fumarate; L-Asparagine; Citrate; Carbamoyl phosphate; Succinate semialdehyde; 4-Aminobutanoate; D-Glucosamine 6-phosphate; D-Aspartate; N-Carbamoyl-L-aspartate; 2-Oxoglutaramate; N-Acetyl-L-aspartate; 2-Oxosuccinamate; 5-Phosphoribosylamine; N-(L-Arginino)succinate; N6-(1,2-Dicarboxyethyl)-AMP; (S)-1-Pyrroline-5-carboxylate; N-Acetylaspartylglutamate; beta-Citryl-L-glutamate; N-Acetylaspartylglutamylglutamate

Name of this pathway: Alanine, aspartate and glutamate metabolism - Aquimarina sp. BL5
KEGG pathway aqb00250
Class: Metabolism > Amino acid metabolism

Related pathways:
- Glycolysis / Gluconeogenesis; Citrate cycle (TCA cycle); Arginine biosynthesis; Purine metabolism; Pyrimidine metabolism; Glycine, serine and threonine metabolism; Monobactam biosynthesis; Lysine biosynthesis; Arginine and proline metabolism; Histidine metabolism; beta-Alanine metabolism; Cyanoamino acid metabolism; D-Amino acid metabolism; Glutathione metabolism; Amino sugar and nucleotide sugar metabolism; Pyruvate metabolism; Glyoxylate and dicarboxylate metabolism; Butanoate metabolism; C5-Branched dibasic acid metabolism; Nicotinate and nicotinamide metabolism; Pantothenate and CoA biosynthesis; Porphyrin metabolism; Nitrogen metabolism
